# map04900 - Fusarium venenatum
KEGG pathway fvn04900
Organism: Fusarium venenatum (Eukaryotes > Fungi > Ascomycetes > Sordariomycetes)
Genes are placed on KEGG's reference pathway by orthology. The organism may not use every step.

Genes
FVRRES_05189: uncharacterized protein [K01052; EC 3.1.1.13]
FVRRES_02234: uncharacterized protein [K01054; EC 3.1.1.23]
FVRRES_09424: uncharacterized protein [K01495; EC 3.5.4.16]
FVRRES_08964: uncharacterized protein [K01593; EC 4.1.1.28, 4.1.1.105]
FVRRES_12136: uncharacterized protein [K03083; EC 2.7.11.26]
FVRRES_01050: uncharacterized protein [K03283]
FVRRES_01151: uncharacterized protein [K03283]
FVRRES_02389: uncharacterized protein [K04079]
FVRRES_10018: uncharacterized protein [K04371; EC 2.7.11.24]
FVRRES_07159: uncharacterized protein [K04536]
FVRRES_08681: uncharacterized protein [K04630]
FVRRES_13106: uncharacterized protein [K04630]
FVRRES_00987: uncharacterized protein [K06067; EC 3.5.1.98]
FVRRES_04640: uncharacterized protein [K07203; EC 2.7.11.1]
FVRRES_11308: uncharacterized protein [K07375]
FVRRES_13202: uncharacterized protein [K07375]
FVRRES_01570: uncharacterized protein [K15156]
